Organism: Pseudomonas berkeleyensis. Proteins placed by automatic annotation (unreviewed entries).

Sub-pathway: XMP from xanthine
Step 1 of 1: xanthine phosphoribosyltransferase (EC 2.4.2.22). Genes: xpt (HS968_01495, A0A7G5DPT3)
  XMP + diphosphate = xanthine + 5-phospho-alpha-D-ribose 1-diphosphate [RHEA:10800]

Pathway: XMP biosynthesis via salvage pathway (purine metabolism) in Pseudomonas berkeleyensis.
